Phytoene biosynthesis in Nocardioides anomalus

Class: Carotenoid biosynthesis. Proteins placed by automatic annotation (unreviewed entries).

Other members. Genes: G5V58_16735 (A0A6G6WG41)
